One subsystem of EMBL GEMs Actinomadura kijaniata NBRC 14229, a genome-scale metabolic model of Actinomadura kijaniata NBRC 14229: 5 reactions and 6 genes.
The model file names no subsystems; reactions are grouped by the subsystem or pathway that their identifiers have in BiGG, VMH, KEGG or MetaCyc, so a group may be only a fragment of its pathway.

reaction | equation | compartment | EC | gene rule | PMID
BMNMSHS | Mycothiol (reduced) + Bimane -> 2 H+ + Bimane conjugated mycothiol (mtb) | cytosol | - | - | -
Cys-1D-myo-inositol 2-deoxy-D-glucopyranoside synthase | ATP + L-Cysteine + 1D-myo-inositol 2-deoxy-D-glucopyranoside -> AMP + 2 H+ + Diphosphate + Cys-1D-myo-inositol 2-deoxy-D-glucopyranoside | cytosol | - | WP_067831469.1 | -
Formyl coa hydrolase | Formyl-CoA + H2O -> CoA + Formate + H+ | cytosol | 3.1.2.10 | WP_067812638.1 | -
Peroxidase (multiple substrates) | Hydrogen peroxide + Methanol -> Formaldehyde + 2 H2O | cytosol | 1.11.1.7 | WP_067817680.1 | -
Aldehyde dehydrogenase  formaldehyde  NAD | Formaldehyde + H2O + NAD+ -> Formate + 2 H+ + NADH | cytosol | 1.2.1.46 | WP_067820687.1 or WP_067832529.1 or WP_067832611.1 | -

Genes: WP_067820687.1, WP_067832529.1, WP_067832611.1, WP_067831469.1, WP_067812638.1, WP_067817680.1

Subsystem: Redox Metabolism